A KEGG organism pathway
Organism: Melaminivora jejuensis (Prokaryotes > Bacteria > Betaproteobacteria > Melaminivora)
Genes are placed on KEGG's reference pathway by orthology. The organism may not use every step.

[Reaction sequence 1]
(1) D-Glucose 1-phosphate => dTDP-glucose. dTTP + D-Glucose 1-phosphate <=> Diphosphate + dTDP-glucose (R02328, EC 2.7.7.24). Catalysed by glucose-1-phosphate thymidylyltransferase: rfbA (LVC68_14520).
(2) dTDP-glucose => dTDP-4-oxo-6-deoxy-D-glucose. dTDP-glucose <=> dTDP-4-oxo-6-deoxy-D-glucose + H2O (R06513, EC 4.2.1.46). Catalysed by dTDP-glucose 4,6-dehydratase: rfbB (LVC68_14530).
(3) dTDP-4-oxo-6-deoxy-D-glucose <=> dTDP-4-dehydro-beta-L-rhamnose (R06514, EC 5.1.3.13). Catalysed by dTDP-4-dehydrorhamnose 3,5-epimerase: rfbC (LVC68_14515), LVC68_14990.
(4) dTDP-4-dehydro-beta-L-rhamnose => dTDP-L-rhamnose. dTDP-L-rhamnose + NADP+ <=> dTDP-4-dehydro-beta-L-rhamnose + NADPH + H+ (R02777, EC 1.1.1.133). Catalysed by dTDP-4-dehydrorhamnose reductase: rfbD (LVC68_14525).

[Further reactions]
  1D-myo-Inositol 3-phosphate => myo-Inositol. 1D-myo-Inositol 3-phosphate + H2O <=> myo-Inositol + Orthophosphate (R01187, EC 3.1.3.25). Catalysed by myo-inositol-1(or 4)-monophosphatase: LVC68_12440.
  D-Glucose => D-Glucose 6-phosphate. ATP + D-Glucose <=> ADP + D-Glucose 6-phosphate (R00299, EC 2.7.1.2). Catalysed by glucokinase: LVC68_02520.

The pathway described above: Streptomycin biosynthesis - Melaminivora jejuensis
KEGG pathway mje00521
Class: Metabolism > Biosynthesis of other secondary metabolites

[Modules complete in this genome]
  dTDP-L-Rha biosynthesis, Glc-1P => dTDP-L-Rha (M00793)
